One subsystem of Gut microbiome atlas model msp_1332, a genome-scale metabolic model of unclassified Christensenellaceae-Catabacteriaceae (metagenomic species pangenome msp_1332): 3 reactions.
The model file names no subsystems; reactions are grouped by the subsystem or pathway that their identifiers have in BiGG, VMH, KEGG or MetaCyc, so a group may be only a fragment of its pathway.

- Phosphate + Acetyl-CoA + H+ <=> CoA + Acetylphosphate in the cytosol. Acetyl-CoA:orthophosphate acetyltransferase (EC 2.3.1.8), no gene assigned.
- ADP + Acetylphosphate => ATP + Acetate + H+ in the cytosol. ATP:acetate phosphotransferase (EC 2.7.2.1, 2.7.2.15), no gene assigned.
- H2O + NAD + 3-Sulfinoalanine => NADH + H+ + L-Cysteate in the cytosol. rxn01758, no gene assigned.

Subsystem: Taurine and hypotaurine metabolism